Organism: Algoriphagus machipongonensis. Proteins placed by automatic annotation (unreviewed entries).

Member: dTDP-4-dehydrorhamnose 3,5-epimerase (EC 5.1.3.13). Genes: ALPR1_00550 (A3HU63)
  dTDP-4-dehydro-6-deoxy-alpha-D-glucose = dTDP-4-dehydro-beta-L-rhamnose [RHEA:16969]
Member: dTDP-4-dehydrorhamnose reductase (EC 1.1.1.133). Genes: ALPR1_05205 (A3HYF7)
  dTDP-beta-L-rhamnose + NADP(+) = dTDP-4-dehydro-beta-L-rhamnose + NADPH + H(+) [RHEA:21796]

Pathway: dTDP-L-rhamnose biosynthesis (carbohydrate biosynthesis) in Algoriphagus machipongonensis.
